L-threonine biosynthesis in Agromyces badenianii

Class: Amino-acid biosynthesis. Proteins placed by automatic annotation (unreviewed entries).

Sub-pathway: L-threonine from L-aspartate
Step 1 of 5: aspartate kinase (EC 2.7.2.4). Genes: DCE93_10520 (A0A2S0WXK0)
  L-aspartate + ATP = 4-phospho-L-aspartate + ADP [RHEA:23776]
Step 2 of 5: aspartate-semialdehyde dehydrogenase (EC 1.2.1.11). Genes: asd (DCE93_10515, A0A2S0WXF4)
  L-aspartate 4-semialdehyde + phosphate + NADP(+) = 4-phospho-L-aspartate + NADPH + H(+) [RHEA:24284]
Step 3 of 5: homoserine dehydrogenase (EC 1.1.1.3). Genes: DCE93_04740 (A0A2S0WUS6)
  L-homoserine + NAD(+) = L-aspartate 4-semialdehyde + NADH + H(+) [RHEA:15757]
  L-homoserine + NADP(+) = L-aspartate 4-semialdehyde + NADPH + H(+) [RHEA:15761]
Step 4 of 5: homoserine kinase (EC 2.7.1.39). Genes: thrB (DCE93_04750, A0A2S0WUQ7)
  L-homoserine + ATP = O-phospho-L-homoserine + ADP + H(+) [RHEA:13985]
Step 5 of 5: threonine synthase (EC 4.2.3.1). Genes: DCE93_04745 (A0A2S0WUS3)
  O-phospho-L-homoserine + H2O = L-threonine + phosphate [RHEA:10840]
